Organism: Myceligenerans xiligouense. Proteins placed by automatic annotation (unreviewed entries).

Sub-pathway: (R)-pantoate from 3-methyl-2-oxobutanoate
Step 1 of 2: 3-methyl-2-oxobutanoate hydroxymethyltransferase (EC 2.1.2.11). Genes: panB (EDD34_1368, A0A3N4YN44)
  (6R)-5,10-methylene-5,6,7,8-tetrahydrofolate + 3-methyl-2-oxobutanoate + H2O = 2-dehydropantoate + (6S)-5,6,7,8-tetrahydrofolate [RHEA:11824]
Step 2 of 2: 2-dehydropantoate 2-reductase (EC 1.1.1.169). Genes: EDD34_0496 (A0A3N4YKT5)
  (R)-pantoate + NADP(+) = 2-dehydropantoate + NADPH + H(+) [RHEA:16233]

Sub-pathway: beta-alanine from L-aspartate
Step 1 of 1: aspartate 1-decarboxylase (EC 4.1.1.11). Genes: panD (EDD34_0345, A0A3N4ZIP1)
  L-aspartate + H(+) = beta-alanine + CO2 [RHEA:19497]

Sub-pathway: (R)-pantothenate from (R)-pantoate and beta-alanine
Step 1 of 1: pantoate--beta-alanine ligase (AMP-forming) (EC 6.3.2.1). Genes: panC (EDD34_0344, A0A3N4YMU9)
  (R)-pantoate + beta-alanine + ATP = (R)-pantothenate + AMP + diphosphate + H(+) [RHEA:10912]

Pathway: (R)-pantothenate biosynthesis (cofactor biosynthesis) in Myceligenerans xiligouense.
